Organism: Aegilops tauschii
Source: MapMan bin assignment (PLAZA 5.0)

Genes assigned to this bin (1):
- AET2Gv20393500

MapMan bin: Cellular respiration > glycolysis > cytosolic glycolysis > glyceraldehyde 3-phosphate dehydrogenase activities > NADP-dependent glyceraldehyde 3-phosphate dehydrogenase
Identifier: 2.1.1.4.2
Parent bin: Cellular respiration > glycolysis > cytosolic glycolysis > glyceraldehyde 3-phosphate dehydrogenase activities
